L-lysine degradation via saccharopine pathway in Erwinia billingiae Eb661

Class: Amino-acid degradation. Proteins placed by automatic annotation (unreviewed entries).

Sub-pathway: glutaryl-CoA from L-lysine
Step 6 of 6: dihydrolipoyllysine-residue succinyltransferase (EC 2.3.1.61). Genes: sucB (EbC_13000, D8MPS4)
  N(6)-[(R)-dihydrolipoyl]-L-lysyl-[protein] + succinyl-CoA = N(6)-[(R)-S(8)-succinyldihydrolipoyl]-L-lysyl-[protein] + CoA [RHEA:15213]
